Amino acid metabolism > degradation > lysine
Oryza sativa ssp. japonica, MapMan bin assignment (PLAZA 5.0)

Identifier: 4.2.4
Parent bin: Amino acid metabolism > degradation
Child terms with annotated genes: Amino acid metabolism > degradation > lysine > bifunctional lysine ketoglutarate reductase and saccharopine dehydrogenase (1); Amino acid metabolism > degradation > lysine > piperideine-6-carboxylate dehydrogenase (1); Amino acid metabolism > degradation > lysine > D-2-hydroxyglutarate synthase (1); Amino acid metabolism > degradation > lysine > D-2-hydroxyglutarate dehydrogenase (1)

Amino acid metabolism > degradation > lysine > bifunctional lysine ketoglutarate reductase and saccharopine dehydrogenase (1):
- LOC4330940 (alpha-aminoadipic semialdehyde synthase)

Amino acid metabolism > degradation > lysine > piperideine-6-carboxylate dehydrogenase (1):
- LOC4347172 (aldehyde dehydrogenase family 7 member A1)

Amino acid metabolism > degradation > lysine > D-2-hydroxyglutarate synthase (1):
LOC4348829

Amino acid metabolism > degradation > lysine > D-2-hydroxyglutarate dehydrogenase (1):
- LOC4342598 (probable D-2-hydroxyglutarate dehydrogenase, mitochondrial)
